Pathway: Fatty acid biosynthesis - Cryobacterium sp. LW097
KEGG pathway cry00061
Organism: Cryobacterium sp. LW097 (Prokaryotes > Bacteria > Actinomycetota > Cryobacterium)
Genes are placed on KEGG's reference pathway by orthology. The organism may not use every step.
Class: Metabolism > Lipid metabolism

## Fatty acid biosynthesis, initiation (module M00082, partly present)
Step 1: Acetyl-CoA <=> Malonyl-CoA. ATP + Acetyl-CoA + HCO3- <=> ADP + Orthophosphate + Malonyl-CoA (R00742, EC 6.4.1.2). Catalysed by acetyl-CoA/propionyl-CoA/long-chain acyl-CoA carboxylase, biotin carboxylase, biotin carboxyl carrier protein: B7495_02935.
Step 2: Malonyl-CoA => Malonyl-[acyl-carrier protein]. Malonyl-CoA + Acyl-carrier protein <=> CoA + Malonyl-[acyl-carrier protein] (R01626, EC 2.3.1.39). Catalysed by [acyl-carrier-protein] S-malonyltransferase: B7495_08175.
Step 3: From the substrate of step 1: Acetyl-CoA => Acetyl-[acyl-carrier protein]. Reaction R01624. No gene is listed for this step.
Step 4: Acetyl-[acyl-carrier protein] + Malonyl-[acyl-carrier protein] => Acetoacetyl-[acp]. Acetyl-[acyl-carrier protein] + Malonyl-[acyl-carrier protein] <=> Acetoacetyl-[acp] + CO2 + Acyl-carrier protein (R04355, EC 2.3.1.179). Catalysed by 3-oxoacyl-[acyl-carrier-protein] synthase II: B7495_04665, B7495_08160.
  Alternative to steps 3-4: Acetyl-CoA + Malonyl-[acyl-carrier protein] => Acetoacetyl-[acp]. Acetyl-CoA + Malonyl-[acyl-carrier protein] <=> Acetoacetyl-[acp] + CoA + CO2 (R10707, EC 2.3.1.180). Catalysed by 3-oxoacyl-[acyl-carrier-protein] synthase III: B7495_08170.

## Further reactions
  Acetoacetyl-[acp] <=> (3R)-3-Hydroxybutanoyl-[acyl-carrier protein]. (3R)-3-Hydroxybutanoyl-[acyl-carrier protein] + NADP+ <=> Acetoacetyl-[acp] + NADPH + H+ (R04533, EC 1.1.1.100). Catalysed by 3-oxoacyl-[acyl-carrier protein] reductase: B7495_08730, B7495_13200, B7495_16550.
  Butyryl-[acp] + Malonyl-[acyl-carrier protein] => 3-Oxohexanoyl-[acp]. Butyryl-[acp] + Malonyl-[acyl-carrier protein] <=> 3-Oxohexanoyl-[acp] + CO2 + Acyl-carrier protein (R04952, EC 2.3.1.179). Catalysed by 3-oxoacyl-[acyl-carrier-protein] synthase II: B7495_04665, B7495_08160.
  3-Oxohexanoyl-[acp] <=> (3R)-3-Hydroxyhexanoyl-[acyl-carrier protein]. (3R)-3-Hydroxyhexanoyl-[acyl-carrier protein] + NADP+ <=> 3-Oxohexanoyl-[acp] + NADPH + H+ (R04953, EC 1.1.1.100). Catalysed by 3-oxoacyl-[acyl-carrier protein] reductase: B7495_08730, B7495_13200, B7495_16550.
  Hexanoyl-[acp] + Malonyl-[acyl-carrier protein] => 3-Oxooctanoyl-[acp]. Hexanoyl-[acp] + Malonyl-[acyl-carrier protein] <=> 3-Oxooctanoyl-[acp] + CO2 + Acyl-carrier protein (R04957, EC 2.3.1.179). Catalysed by 3-oxoacyl-[acyl-carrier-protein] synthase II: B7495_04665, B7495_08160.
  3-Oxooctanoyl-[acp] <=> (3R)-3-Hydroxyoctanoyl-[acyl-carrier protein]. (3R)-3-Hydroxyoctanoyl-[acyl-carrier protein] + NADP+ <=> 3-Oxooctanoyl-[acp] + NADPH + H+ (R04536, EC 1.1.1.100). Catalysed by 3-oxoacyl-[acyl-carrier protein] reductase: B7495_08730, B7495_13200, B7495_16550.
  Octanoyl-[acp] + Malonyl-[acyl-carrier protein] => 3-Oxodecanoyl-[acp]. Octanoyl-[acp] + Malonyl-[acyl-carrier protein] <=> 3-Oxodecanoyl-[acp] + CO2 + Acyl-carrier protein (R04960, EC 2.3.1.179). Catalysed by 3-oxoacyl-[acyl-carrier-protein] synthase II: B7495_04665, B7495_08160.
  3-Oxodecanoyl-[acp] <=> (3R)-3-Hydroxydecanoyl-[acyl-carrier protein]. (3R)-3-Hydroxydecanoyl-[acyl-carrier protein] + NADP+ <=> 3-Oxodecanoyl-[acp] + NADPH (R04534, EC 1.1.1.100). Catalysed by 3-oxoacyl-[acyl-carrier protein] reductase: B7495_08730, B7495_13200, B7495_16550.
  Decanoyl-[acp] + Malonyl-[acyl-carrier protein] => 3-Oxododecanoyl-[acp]. Decanoyl-[acp] + Malonyl-[acyl-carrier protein] <=> 3-Oxododecanoyl-[acp] + CO2 + Acyl-carrier protein (R04963, EC 2.3.1.179). Catalysed by 3-oxoacyl-[acyl-carrier-protein] synthase II: B7495_04665, B7495_08160.
  3-Oxododecanoyl-[acp] <=> (3R)-3-Hydroxydodecanoyl-[acyl-carrier protein]. (3R)-3-Hydroxydodecanoyl-[acyl-carrier protein] + NADP+ <=> 3-Oxododecanoyl-[acp] + NADPH + H+ (R04964, EC 1.1.1.100). Catalysed by 3-oxoacyl-[acyl-carrier protein] reductase: B7495_08730, B7495_13200, B7495_16550.
  Dodecanoyl-[acyl-carrier protein] + Malonyl-[acyl-carrier protein] => 3-Oxotetradecanoyl-[acp]. Dodecanoyl-[acyl-carrier protein] + Malonyl-[acyl-carrier protein] <=> 3-Oxotetradecanoyl-[acp] + CO2 + Acyl-carrier protein (R04726, EC 2.3.1.179). Catalysed by 3-oxoacyl-[acyl-carrier-protein] synthase II: B7495_04665, B7495_08160.
  3-Oxotetradecanoyl-[acp] <=> (3R)-3-Hydroxytetradecanoyl-[acyl-carrier protein]. (3R)-3-Hydroxytetradecanoyl-[acyl-carrier protein] + NADP+ <=> 3-Oxotetradecanoyl-[acp] + NADPH + H+ (R04566, EC 1.1.1.100). Catalysed by 3-oxoacyl-[acyl-carrier protein] reductase: B7495_08730, B7495_13200, B7495_16550.
  Tetradecanoyl-[acp] + Malonyl-[acyl-carrier protein] => 3-Oxohexadecanoyl-[acp]. Tetradecanoyl-[acp] + Malonyl-[acyl-carrier protein] <=> 3-Oxohexadecanoyl-[acp] + CO2 + Acyl-carrier protein (R04968, EC 2.3.1.179). Catalysed by 3-oxoacyl-[acyl-carrier-protein] synthase II: B7495_04665, B7495_08160.
  3-Oxohexadecanoyl-[acp] <=> (3R)-3-Hydroxypalmitoyl-[acyl-carrier protein]. (3R)-3-Hydroxypalmitoyl-[acyl-carrier protein] + NADP+ <=> 3-Oxohexadecanoyl-[acp] + NADPH + H+ (R04543, EC 1.1.1.100). Catalysed by 3-oxoacyl-[acyl-carrier protein] reductase: B7495_08730, B7495_13200, B7495_16550.
  Hexadecanoic acid => Palmitoyl-CoA. ATP + Hexadecanoic acid + CoA <=> AMP + Palmitoyl-CoA + Diphosphate (R01280, EC 6.2.1.3). Catalysed by long-chain-fatty-acid---CoA ligase: B7495_06540, B7495_07620, B7495_16590.
  Acyl-[acyl-carrier protein] + Malonyl-[acyl-carrier protein] => 3-Oxoacyl-[acyl-carrier protein]. Acyl-[acyl-carrier protein] + Malonyl-[acyl-carrier protein] <=> 3-Oxoacyl-[acyl-carrier protein] + CO2 + Acyl-carrier protein (R02768, EC 2.3.1.179). Catalysed by 3-oxoacyl-[acyl-carrier-protein] synthase II: B7495_04665, B7495_08160.
  3-Oxoacyl-[acyl-carrier protein] <=> (3R)-3-Hydroxyacyl-[acyl-carrier protein]. (3R)-3-Hydroxyacyl-[acyl-carrier protein] + NADP+ <=> 3-Oxoacyl-[acyl-carrier protein] + NADPH + H+ (R02767, EC 1.1.1.100). Catalysed by 3-oxoacyl-[acyl-carrier protein] reductase: B7495_08730, B7495_13200, B7495_16550.
  Hexadecanoyl-[acp] + Malonyl-[acyl-carrier protein] => 3-Oxostearoyl-[acp]. Hexadecanoyl-[acp] + Malonyl-[acyl-carrier protein] <=> 3-Oxostearoyl-[acp] + Acyl-carrier protein + CO2 (R07762, EC 2.3.1.179). Catalysed by 3-oxoacyl-[acyl-carrier-protein] synthase II: B7495_04665, B7495_08160.
  3-Oxostearoyl-[acp] <=> (3R)-3-Hydroxyoctadecanoyl-[acyl-carrier protein]. 3-Oxostearoyl-[acp] + NADPH + H+ <=> (3R)-3-Hydroxyoctadecanoyl-[acyl-carrier protein] + NADP+ (R07763, EC 1.1.1.100). Catalysed by 3-oxoacyl-[acyl-carrier protein] reductase: B7495_08730, B7495_13200, B7495_16550.
  Long-chain fatty acid => Long-chain acyl-CoA. ATP + Long-chain fatty acid + CoA <=> AMP + Diphosphate + Long-chain acyl-CoA (R00390, EC 6.2.1.3). Catalysed by long-chain-fatty-acid---CoA ligase: B7495_06540, B7495_07620, B7495_16590.

## Other genes on the map
  B7495_08165: acyl carrier protein [K02078]

## Modules complete in this genome
  beta-Oxidation, acyl-CoA synthesis (M00086)
